Pathway: Phenylalanine, tyrosine and tryptophan biosynthesis - Flavobacterium sediminis
KEGG pathway fse00400
Organism: Flavobacterium sediminis (Prokaryotes > Bacteria > Bacteroidota > Flavobacterium)
Genes are placed on KEGG's reference pathway by orthology. The organism may not use every step.
Only part of this genome's gene assignments is listed here.
Class: Metabolism > Amino acid metabolism

Tryptophan biosynthesis, chorismate => tryptophan (module M00023, complete in this genome)
1. Chorismate => Anthranilate. Chorismate + Ammonia <=> Anthranilate + Pyruvate + H2O (R00985, EC 4.1.3.27). Catalysed by anthranilate synthase component I: DI487_13835; anthranilate synthase component II: DI487_13830. Alternatively: Chorismate + L-Glutamine <=> Anthranilate + Pyruvate + L-Glutamate (R00986, EC 4.1.3.27). Catalysed by anthranilate synthase component I: DI487_13835; anthranilate synthase component II: DI487_13830.
2. Anthranilate <=> N-(5-Phospho-D-ribosyl)anthranilate. N-(5-Phospho-D-ribosyl)anthranilate + Diphosphate <=> Anthranilate + 5-Phospho-alpha-D-ribose 1-diphosphate (R01073, EC 2.4.2.18). Catalysed by anthranilate phosphoribosyltransferase: trpD (DI487_13825).
3. N-(5-Phospho-D-ribosyl)anthranilate <=> 1-(2-Carboxyphenylamino)-1-deoxy-D-ribulose 5-phosphate (R03509, EC 5.3.1.24). Catalysed by phosphoribosylanthranilate isomerase: DI487_13815.
4. 1-(2-Carboxyphenylamino)-1-deoxy-D-ribulose 5-phosphate <=> Indoleglycerol phosphate. 1-(2-Carboxyphenylamino)-1-deoxy-D-ribulose 5-phosphate <=> Indoleglycerol phosphate + CO2 + H2O (R03508, EC 4.1.1.48). Catalysed by indole-3-glycerol phosphate synthase: DI487_13820.
5. Indoleglycerol phosphate <=> L-Tryptophan. L-Serine + Indoleglycerol phosphate <=> L-Tryptophan + D-Glyceraldehyde 3-phosphate + H2O (R02722, EC 4.2.1.20). Catalysed by tryptophan synthase alpha chain: DI487_13805; tryptophan synthase beta chain: trpB (DI487_13810).

Shikimate pathway, phosphoenolpyruvate + erythrose-4P => chorismate (module M00022, partly present)
1. Phosphoenolpyruvate + D-Erythrose 4-phosphate => 2-Dehydro-3-deoxy-D-arabino-heptonate 7-phosphate. Reaction R01826.
2. 2-Dehydro-3-deoxy-D-arabino-heptonate 7-phosphate => 3-Dehydroquinate. 2-Dehydro-3-deoxy-D-arabino-heptonate 7-phosphate <=> 3-Dehydroquinate + Orthophosphate (R03083, EC 4.2.3.4). Catalysed by 3-dehydroquinate synthase: aroB (DI487_15160).
3. 3-Dehydroquinate <=> 3-Dehydroshikimate. 3-Dehydroquinate <=> 3-Dehydroshikimate + H2O (R03084, EC 4.2.1.10). Catalysed by 3-dehydroquinate dehydratase II: aroQ (DI487_02625).
4. 3-Dehydroshikimate <=> Shikimate. Reaction R02413.
5. Shikimate => Shikimate 3-phosphate. ATP + Shikimate <=> ADP + Shikimate 3-phosphate (R02412, EC 2.7.1.71). Catalysed by shikimate kinase: DI487_02290.
6. Shikimate 3-phosphate <=> 5-O-(1-Carboxyvinyl)-3-phosphoshikimate. Phosphoenolpyruvate + Shikimate 3-phosphate <=> Orthophosphate + 5-O-(1-Carboxyvinyl)-3-phosphoshikimate (R03460, EC 2.5.1.19). Catalysed by 3-phosphoshikimate 1-carboxyvinyltransferase: DI487_04510.
7. 5-O-(1-Carboxyvinyl)-3-phosphoshikimate => Chorismate. 5-O-(1-Carboxyvinyl)-3-phosphoshikimate <=> Chorismate + Orthophosphate (R01714, EC 4.2.3.5). Catalysed by chorismate synthase: DI487_14590.

Phenylalanine biosynthesis, chorismate => phenylpyruvate => phenylalanine (module M00024, partly present)
1. Chorismate <=> Prephenate (R01715, EC 5.4.99.5). Catalysed by chorismate mutase: DI487_04545.
2. Prephenate => Phenylpyruvate. Prephenate <=> Phenylpyruvate + H2O + CO2 (R01373, EC 4.2.1.51). Catalysed by prephenate dehydratase: DI487_04560.
3. Phenylpyruvate <=> L-Phenylalanine. L-Phenylalanine + 2-Oxoglutarate <=> Phenylpyruvate + L-Glutamate (R00694, EC 2.6.1.1, 2.6.1.9). Catalysed by aspartate aminotransferase: DI487_09340; histidinol-phosphate aminotransferase: hisC (DI487_14995).

Tyrosine biosynthesis, chorismate => HPP => tyrosine (module M00025, partly present)
1. Chorismate <=> Prephenate. Reaction R01715 (DI487_04545), as in step 1 of module M00024.
2. Prephenate <=> 3-(4-Hydroxyphenyl)pyruvate. Prephenate + NAD+ <=> 3-(4-Hydroxyphenyl)pyruvate + CO2 + NADH + H+ (R01728, EC 1.3.1.12). Catalysed by prephenate dehydrogenase: DI487_04550.
3. 3-(4-Hydroxyphenyl)pyruvate <=> L-Tyrosine. L-Tyrosine + 2-Oxoglutarate <=> 3-(4-Hydroxyphenyl)pyruvate + L-Glutamate (R00734, EC 2.6.1.1, 2.6.1.9). Catalysed by aspartate aminotransferase: DI487_09340; histidinol-phosphate aminotransferase: hisC.

Further reactions
  L-Arogenate => L-Phenylalanine. L-Arogenate <=> L-Phenylalanine + H2O + CO2 (R00691, EC 4.2.1.51). Catalysed by prephenate dehydratase: DI487_04560.
  Indoleglycerol phosphate <=> Indole. Indoleglycerol phosphate <=> Indole + D-Glyceraldehyde 3-phosphate (R02340, EC 4.2.1.20). Catalysed by tryptophan synthase alpha chain: DI487_13805; tryptophan synthase beta chain: trpB.
  Indole => L-Tryptophan. L-Serine + Indole <=> L-Tryptophan + H2O (R00674, EC 4.2.1.20). Catalysed by tryptophan synthase alpha chain: DI487_13805; tryptophan synthase beta chain: trpB.
  L-Phenylalanine => L-Tyrosine. Tetrahydrobiopterin + L-Phenylalanine + Oxygen <=> Dihydrobiopterin + L-Tyrosine + H2O (R01795, EC 1.14.16.1). Catalysed by phenylalanine-4-hydroxylase: DI487_10525.

Modules complete in this genome
  Tryptophan biosynthesis, chorismate => tryptophan (M00023)
